MapMan bin: Vesicle trafficking > endocytic trafficking > ubiquitylated cargo adaptation
Species: Capsicum annuum
Database: MapMan bin assignment (PLAZA 5.0)
Identifier: 22.4.3
Parent bin: Vesicle trafficking > endocytic trafficking
Child terms with annotated genes: Vesicle trafficking > endocytic trafficking > ubiquitylated cargo adaptation > ubiquitin adaptor protein (TOL) (8); Vesicle trafficking > endocytic trafficking > ubiquitylated cargo adaptation > cargo deubiquitination (7)

Vesicle trafficking > endocytic trafficking > ubiquitylated cargo adaptation > ubiquitin adaptor protein (TOL) (8):
- CAN.G133.2
- CAN.G309.85
- CAN.G516.4
- CAN.G896.1
- CAN.G201.19
- CAN.G46.24
- CAN.G21.35
- CAN.G1131.17

Vesicle trafficking > endocytic trafficking > ubiquitylated cargo adaptation > cargo deubiquitination (7):
CAN.G1425.19, CAN.G1489.5, CAN.G1574.6, CAN.G1634.2, CAN.G1646.19, CAN.G197.19, CAN.G822.7
